AGORA2 Blastococcus massiliensis AP3: Fatty acid oxidation
Organism: Blastococcus massiliensis AP3
9 reactions and 9 genes.

- Acetyl-CoA + Butanoyl-CoA <=> 3-Oxohexanoyl-CoA + CoA in the cytosol. acetyl-CoA C-acyltransferase (butanoyl-CoA) (r) (EC 2.3.1.16), encoded by (g.208017.CDS.2697 or g.208017.CDS.1003 or g.208017.CDS.1800 or g.208017.CDS.1447) or (g.208017.CDS.1003 or g.208017.CDS.2697 or g.208017.CDS.1447 or g.208017.CDS.3104 or g.208017.CDS.1800).
- Acetyl-CoA + Hexanoyl-CoA (n-C6:0CoA) <=> 3-Oxooctanoyl-CoA + CoA in the cytosol. acetyl-CoA C-acyltransferase (hexanoyl-CoA) (r) (EC 2.3.1.16), encoded by g.208017.CDS.1447 or g.208017.CDS.1800 or g.208017.CDS.2697 or g.208017.CDS.1003.
- Acetyl-CoA + Octanoyl-CoA (n-C8:0CoA) <=> 3-Oxodecanoyl-CoA + CoA in the cytosol. acetyl-CoA C-acyltransferase (octanoyl-CoA) (r) (EC 2.3.1.16), encoded by g.208017.CDS.1003 or g.208017.CDS.2697 or g.208017.CDS.1800 or g.208017.CDS.1447.
- Acetyl-CoA + Decanoyl-CoA (n-C10:0CoA) <=> 3-Oxododecanoyl-CoA + CoA in the cytosol. acetyl-CoA C-acyltransferase (decanoyl-CoA) (r) (EC 2.3.1.16), encoded by g.208017.CDS.2697 or g.208017.CDS.1003 or g.208017.CDS.1800 or g.208017.CDS.1447.
- Acetyl-CoA + Dodecanoyl-CoA (n-C12:0CoA) <=> 3-Oxotetradecanoyl-CoA + CoA in the cytosol. acetyl-CoA C-acyltransferase (dodecanoyl-CoA) (r) (EC 2.3.1.16), encoded by g.208017.CDS.1003 or g.208017.CDS.2697 or g.208017.CDS.1447 or g.208017.CDS.1800.
- Acetyl-CoA + Tetradecanoyl-CoA (n-C14:0CoA) <=> 3-oxopalmitoyl-CoA(4-) + CoA in the cytosol. acetyl-CoA C-acyltransferase (tetradecanoyl-CoA) (r) (EC 2.3.1.16), encoded by g.208017.CDS.1447 or g.208017.CDS.1800 or g.208017.CDS.1003 or g.208017.CDS.2697.
- Acetyl-CoA + ATP + Bicarbonate => ADP + H+ + Malonyl-CoA + phosphate in the cytosol. Acetyl Coenzyme A Carboxylase (EC 6.4.1.2), encoded by g.208017.CDS.1823.
- acyl carrier protein + Malonyl-CoA <=> CoA + Malonyl-[acyl-carrier protein] in the cytosol. Malonyl Coenzyme A-Acp Transacylase (EC 2.3.1.85), encoded by g.208017.CDS.665.
- acyl carrier protein + Acetyl-CoA <=> Acetyl-ACP + CoA in the cytosol. Acetyl Coenzyme A Acp Transacylase (EC 2.3.1.38), encoded by g.208017.CDS.136 and g.208017.CDS.952.

Genes: g.208017.CDS.2697, g.208017.CDS.1003, g.208017.CDS.1800, g.208017.CDS.1447, g.208017.CDS.3104, g.208017.CDS.1823, g.208017.CDS.136, g.208017.CDS.952, g.208017.CDS.665